Organism: Salvia bowleyana
Source: MapMan bin assignment (PLAZA 5.0)

Genes assigned to this bin (1):
- SalBow2G0430

MapMan bin: Coenzyme metabolism > chlorophyll metabolism > chlorophyll catabolism > chlorophyllase (CLH)
Identifier: 7.13.2.1
Parent bin: Coenzyme metabolism > chlorophyll metabolism > chlorophyll catabolism
